Glycerol degradation via glycerol kinase pathway in Arthrobacter cupressi

Class: Polyol metabolism. Proteins placed by automatic annotation (unreviewed entries).

Sub-pathway: sn-glycerol 3-phosphate from glycerol
Step 1 of 1: glycerol kinase (EC 2.7.1.30). Genes: glpK (SAMN05216555_12326, A0A1G8YBG5)
  glycerol + ATP = sn-glycerol 3-phosphate + ADP + H(+) [RHEA:21644]
